MapMan bin: Chromatin organisation > DNA methylation > ROS1-mediated DNA demethylation > regulatory factor (MEM1)
Species: Cenchrus purpureus
Database: MapMan bin assignment (PLAZA 5.0)
Identifier: 12.5.3.3
Parent bin: Chromatin organisation > DNA methylation > ROS1-mediated DNA demethylation

Genes assigned to this bin (2):
- GWHGAORA032489
- GWHGAORA043879
